A KEGG organism pathway
Organism: Dactylosporangium vinaceum NRRL B-16297 (Prokaryotes > Bacteria > Actinomycetota > Dactylosporangium)
Derived from the reference map by orthology, which does not show that the pathway is active here.

[Reaction sequence 1]
Step 1: L-Aspartate => 4-Phospho-L-aspartate. ATP + L-Aspartate <=> ADP + 4-Phospho-L-aspartate (R00480, EC 2.7.2.4). Catalysed by aspartate kinase: Dvina_50725.
Step 2: 4-Phospho-L-aspartate => L-Aspartate 4-semialdehyde. L-Aspartate 4-semialdehyde + Orthophosphate + NADP+ <=> 4-Phospho-L-aspartate + NADPH + H+ (R02291, EC 1.2.1.11). Catalysed by aspartate-semialdehyde dehydrogenase: Dvina_44710, Dvina_50720.
Step 3: L-Aspartate 4-semialdehyde <=> L-Homoserine. L-Homoserine + NAD+ <=> L-Aspartate 4-semialdehyde + NADH + H+ (R01773, EC 1.1.1.3). Catalysed by homoserine dehydrogenase: Dvina_07190. Alternatively: L-Homoserine + NADP+ <=> L-Aspartate 4-semialdehyde + NADPH + H+ (R01775, EC 1.1.1.3). Catalysed by homoserine dehydrogenase: Dvina_07190.
Step 4: L-Homoserine => O-Phospho-L-homoserine. ATP + L-Homoserine <=> ADP + O-Phospho-L-homoserine (R01771, EC 2.7.1.39). Catalysed by homoserine kinase: Dvina_07220.
Step 5: O-Phospho-L-homoserine => L-Threonine. O-Phospho-L-homoserine + H2O <=> L-Threonine + Orthophosphate (R01466, EC 4.2.3.1). Catalysed by threonine synthase: Dvina_02715, Dvina_07195, thrC (Dvina_43500).

[Reaction sequence 2]
Step 1: 3-Phospho-D-glycerate <=> 3-Phosphonooxypyruvate. 3-Phospho-D-glycerate + NAD+ <=> 3-Phosphonooxypyruvate + NADH + H+ (R01513, EC 1.1.1.95). Catalysed by D-3-phosphoglycerate dehydrogenase / 2-oxoglutarate reductase: Dvina_07925, serA (Dvina_35765).
Step 2: 3-Phosphonooxypyruvate <=> O-Phospho-L-serine. O-Phospho-L-serine + 2-Oxoglutarate <=> 3-Phosphonooxypyruvate + L-Glutamate (R04173, EC 2.6.1.52). Catalysed by phosphoserine aminotransferase: Dvina_50610.
Step 3: O-Phospho-L-serine => L-Serine. O-Phospho-L-serine + H2O <=> L-Serine + Orthophosphate (R00582, EC 3.1.3.3). Catalysed by phosphoserine phosphatase: Dvina_40805.

[Reaction sequence 3]
Step 1: Glycine + Lipoylprotein <=> [Protein]-S8-aminomethyldihydrolipoyllysine + CO2 (R03425, EC 1.4.4.2). Catalysed by glycine cleavage system P protein (glycine dehydrogenase): gcvP (Dvina_36120).
Step 2: [Protein]-S8-aminomethyldihydrolipoyllysine + Tetrahydrofolate <=> Dihydrolipoylprotein + 5,10-Methylenetetrahydrofolate + Ammonia (R04125, EC 2.1.2.10). Catalysed by glycine cleavage system T protein (aminomethyltransferase): gcvT (Dvina_44870).
Step 3: Dihydrolipoylprotein => Lipoylprotein. Dihydrolipoylprotein + NAD+ <=> Lipoylprotein + NADH + H+ (R03815, EC 1.8.1.4). Catalysed by dihydrolipoyl dehydrogenase: lpdA (Dvina_44460), lpdA (Dvina_44885).
Step 4: From the substrate of step 2: Glycine + Tetrahydrofolate => Ammonia + 5,10-Methylenetetrahydrofolate. Glycine + Tetrahydrofolate + NAD+ <=> 5,10-Methylenetetrahydrofolate + Ammonia + CO2 + NADH + H+ (R01221, EC 1.4.1.27). Catalysed by glycine cleavage system P protein (glycine dehydrogenase): gcvP; dihydrolipoyl dehydrogenase: lpdA; glycine cleavage system T protein (aminomethyltransferase): gcvT; glycine cleavage system H protein: gcvH (Dvina_36185).

[Reaction sequence 4]
Step 1: L-Serine + L-Homocysteine => L-Cystathionine. L-Serine + L-Homocysteine <=> L-Cystathionine + H2O (R01290, EC 4.2.1.22). Catalysed by cystathionine beta-synthase: Dvina_18040, Dvina_49065.
Step 2: L-Cystathionine <=> L-Cysteine. L-Cystathionine + H2O <=> L-Cysteine + Ammonia + 2-Oxobutanoate (R01001, EC 4.4.1.1). Catalysed by cystathionine gamma-lyase: Dvina_08130, Dvina_33780.

[Reaction sequence 5 (genes listed for only part of it)]
Step 1: Betaine => N,N-Dimethylglycine. Reaction R13016. No gene is listed for this step.
Step 2: N,N-Dimethylglycine => Sarcosine. Reaction R01564 or R01565 or R13028. No gene is listed for this step.
Step 3: Sarcosine => Glycine. Sarcosine + H2O + Oxygen <=> Glycine + Formaldehyde + Hydrogen peroxide (R00610, EC 1.5.3.1). Catalysed by sarcosine oxidase: solA (Dvina_04380).
Step 4: Glycine <=> L-Serine. 5,10-Methylenetetrahydrofolate + Glycine + H2O <=> Tetrahydrofolate + L-Serine (R00945, EC 2.1.2.1). Catalysed by glycine hydroxymethyltransferase: Dvina_07320, Dvina_07915, Dvina_14185.
Step 5: L-Serine => Pyruvate. L-Serine <=> Pyruvate + Ammonia (R00220, EC 4.3.1.19). Catalysed by threonine dehydratase: Dvina_11185, Dvina_37145, Dvina_49005, Dvina_52450.

[Further reactions]
  Betaine aldehyde => Betaine. Betaine aldehyde + NAD+ + H2O <=> Betaine + NADH + 2 H+ (R02565, EC 1.2.1.8). Catalysed by betaine-aldehyde dehydrogenase: Dvina_05875, Dvina_48625.
  Betaine aldehyde => Betaine. Betaine aldehyde + NADP+ + H2O <=> Betaine + NADPH + 2 H+ (R02566, EC 1.2.1.8). Catalysed by betaine-aldehyde dehydrogenase: Dvina_05875, Dvina_48625.
  L-Threonine <=> Glycine. L-Threonine <=> Glycine + Acetaldehyde (R00751, EC 4.1.2.48). Catalysed by threonine aldolase: Dvina_34500, Dvina_44450.
  Glycine => Glyoxylate. Glycine + H2O + Oxygen <=> Glyoxylate + Ammonia + Hydrogen peroxide (R00366, EC 1.4.3.3). Catalysed by D-amino-acid oxidase: Dvina_05660, Dvina_06075, Dvina_08015.
  Glycine => Guanidinoacetate. L-Arginine + Glycine <=> L-Ornithine + Guanidinoacetate (R00565, EC 2.1.4.1). Catalysed by glycine amidinotransferase: Dvina_20435.
  Glycine <=> L-Allothreonine. L-Allothreonine <=> Glycine + Acetaldehyde (R06171, EC 4.1.2.48). Catalysed by threonine aldolase: Dvina_34500, Dvina_44450.
  L-Threonine => 2-Oxobutanoate. L-Threonine <=> 2-Oxobutanoate + Ammonia (R00996, EC 4.3.1.19). Catalysed by threonine dehydratase: Dvina_11185, Dvina_37145, Dvina_49005, Dvina_52450.
  L-Serine => L-Cysteine. L-Serine + Hydrogen sulfide <=> L-Cysteine + H2O (R00891, EC 4.2.1.22). Catalysed by cystathionine beta-synthase: Dvina_18040, Dvina_49065.
  L-Serine => Phosphatidylserine. CDP-diacylglycerol + L-Serine <=> CMP + Phosphatidylserine (R01800, EC 2.7.8.8). Catalysed by CDP-diacylglycerol---serine O-phosphatidyltransferase: Dvina_49420.
  L-Serine => L-Tryptophan. L-Serine + Indoleglycerol phosphate <=> L-Tryptophan + D-Glyceraldehyde 3-phosphate + H2O (R02722, EC 4.2.1.20). Catalysed by tryptophan synthase alpha chain: Dvina_43880, trpA (Dvina_48945); tryptophan synthase beta chain: trpB (Dvina_43885), trpB (Dvina_48940); tryptophan synthase beta chain: Dvina_29640.
  D-Glycerate => 2-Phospho-D-glycerate. D-Glycerate + ATP <=> 2-Phospho-D-glycerate + ADP (R08572, EC 2.7.1.165). Catalysed by glycerate 2-kinase: Dvina_44820.
  2-Phospho-D-glycerate <=> 3-Phospho-D-glycerate (R01518, EC 5.4.2.11). Catalysed by 2,3-bisphosphoglycerate-dependent phosphoglycerate mutase: Dvina_03630; 2,3-bisphosphoglycerate-dependent phosphoglycerate mutase: Dvina_18045.

Name of this pathway: Glycine, serine and threonine metabolism - Dactylosporangium vinaceum NRRL B-16297
KEGG pathway dvc00260
Class: Metabolism > Amino acid metabolism

[Modules complete in this genome]
  Serine biosynthesis, glycerate-3P => serine (M00020)
  Cysteine biosynthesis, homocysteine + serine => cysteine (M00338)
  Threonine biosynthesis, aspartate => homoserine => threonine (M00018)
  Glycine cleavage system (M00621)
